Pentose phosphate pathway in Proteiniclasticum ruminis

Class: Carbohydrate degradation. Proteins placed by automatic annotation (unreviewed entries).

Sub-pathway: D-glyceraldehyde 3-phosphate and beta-D-fructose 6-phosphate from D-ribose 5-phosphate and D-xylulose 5-phosphate (non-oxidative stage)
Step 2 of 3: transaldolase (EC 2.2.1.2). Genes: tal (SAMN04488695_10518, A0A1I5BQW9)
  D-sedoheptulose 7-phosphate + D-glyceraldehyde 3-phosphate = D-erythrose 4-phosphate + beta-D-fructose 6-phosphate [RHEA:17053]

Sub-pathway: D-ribulose 5-phosphate from D-glucose 6-phosphate (oxidative stage)
Step 1 of 3: glucose-6-phosphate dehydrogenase (NADP(+)) (EC 1.1.1.49); glucose-6-phosphate dehydrogenase [NAD(P)(+)] (EC 1.1.1.363). Genes: zwf (SAMN04488695_101867, A0A1I4Z0D1)
  D-glucose 6-phosphate + NADP(+) = 6-phospho-D-glucono-1,5-lactone + NADPH + H(+) [RHEA:15841]
Step 3 of 3: phosphogluconate dehydrogenase (NADP(+)-dependent, decarboxylating) (EC 1.1.1.44). Genes: SAMN04488695_10324 (A0A1I5AH76)
  6-phospho-D-gluconate + NADP(+) = D-ribulose 5-phosphate + CO2 + NADPH [RHEA:10116]
